Mycolic acid biosynthesis in Mycobacterium arosiense ATCC BAA-1401 = DSM 45069

Class: Lipid metabolism. Proteins placed by automatic annotation (unreviewed entries).

Member: enoyl-[acyl-carrier-protein] reductase (NADH) (EC 1.3.1.9). Genes: BST14_08410 (A0A1W9ZLE4)
  a 2,3-saturated acyl-[ACP] + NAD(+) = a (2E)-enoyl-[ACP] + NADH + H(+) [RHEA:10240]
  a 2,3-saturated acyl-CoA + NAD(+) = a (2E)-enoyl-CoA + NADH + H(+) [RHEA:18177]
Other members. Genes: BST14_28315 (A0A1W9Z109), BST14_27755 (A0A1W9Z4Y6), BST14_27750 (A0A1W9Z5A6), BST14_21105 (A0A1W9ZAF7)
